Pathway: Mannose type O-glycan biosynthesis - Drosophila ananassae
KEGG pathway dan00515
Organism: Drosophila ananassae (Eukaryotes > Animals > Insects > Diptera)
Genes are placed on KEGG's reference pathway by orthology. The organism may not use every step.
Class: Metabolism > Glycan biosynthesis and metabolism

[Reactions]
  Dolichyl phosphate D-mannose + [Protein]-L-serine => (Man)1 (Ser/Thr)1. Dolichyl phosphate D-mannose + [Protein]-L-serine <=> Dolichyl phosphate + G13027 (R07620, EC 2.4.1.109). Catalysed by dolichyl-phosphate-mannose-protein mannosyltransferase: twisted (6503882), rt (6507168).
  (GalNAc)1 (GlcNAc)1 (Man)1 (Rib-ol)1 (P)2 (Ser/Thr)1 => (GalNAc)1 (GlcNAc)1 (Man)1 (Rib-ol)2 (P)3 (Ser/Thr)1. G13093 + CDP-ribitol <=> G13094 + CMP (R12295, EC 2.7.8.-). Catalysed by fukutin-related protein: 6495580.
  (GalNAc)1 (GlcNAc)1 (Man)1 (Rib-ol)2 (Xyl)1 (P)3 (Ser/Thr)1 => (GalNAc)1 (GlcA)1 (GlcNAc)1 (Man)1 (Rib-ol)2 (Xyl)1 (P)3 (Ser/Thr)1. G13095 + UDP-D-glucuronate <=> G13096 + UDP (R12296, EC 2.4.1.-). Catalysed by beta-1,4-glucuronyltransferase 1: 6494237.
